# Folate transport and metabolism - Gleimia hominis
KEGG pathway ghm04981
Organism: Gleimia hominis (Prokaryotes > Bacteria > Actinomycetota > Gleimia)
Projected from a reference pathway through KEGG orthologs, so not all of it need apply to this organism.
Class: Organismal Systems > Digestive system

## Genes
CJ187_005535: 5-formyltetrahydrofolate cyclo-ligase [K01934; EC 6.3.3.2]
CJ187_004920: dihydrofolate reductase [K00287; EC 1.5.1.3]
glyA (CJ187_005275): serine hydroxymethyltransferase [K00600; EC 2.1.2.1]
CJ187_004915: thymidylate synthase [K00560; EC 2.1.1.45]
